A KEGG organism pathway
Organism: Agrobacterium tumefaciens H13-3 (Prokaryotes > Bacteria > Alphaproteobacteria > Agrobacterium)
The steps and any description are KEGG's general ones. This genome's genes are matched to them by orthology.

Reaction sequence 1:
(1) D-Fructose 6-phosphate => D-Glucosamine 6-phosphate. L-Glutamine + D-Fructose 6-phosphate <=> L-Glutamate + D-Glucosamine 6-phosphate (R00768, EC 2.6.1.16). Catalysed by glutamine---fructose-6-phosphate transaminase (isomerizing): glmS (AGROH133_06790), nagB (AGROH133_08794).
(2) D-Glucosamine 6-phosphate <=> alpha-D-Glucosamine 1-phosphate. alpha-D-Glucosamine 1-phosphate <=> D-Glucosamine 6-phosphate (R02060, EC 5.4.2.10). Catalysed by phosphoglucosamine mutase: AGROH133_12005.
(3) alpha-D-Glucosamine 1-phosphate => N-Acetyl-alpha-D-glucosamine 1-phosphate. Acetyl-CoA + alpha-D-Glucosamine 1-phosphate <=> CoA + N-Acetyl-alpha-D-glucosamine 1-phosphate (R05332, EC 2.3.1.157). Catalysed by bifunctional UDP-N-acetylglucosamine pyrophosphorylase / glucosamine-1-phosphate N-acetyltransferase: glmU (AGROH133_06791).
(4) N-Acetyl-alpha-D-glucosamine 1-phosphate => UDP-N-acetyl-alpha-D-glucosamine. UTP + N-Acetyl-alpha-D-glucosamine 1-phosphate <=> Diphosphate + UDP-N-acetyl-alpha-D-glucosamine (R00416, EC 2.7.7.23). Catalysed by bifunctional UDP-N-acetylglucosamine pyrophosphorylase / glucosamine-1-phosphate N-acetyltransferase: glmU.
(5) UDP-N-acetyl-alpha-D-glucosamine => UDP-N-acetyl-3-(1-carboxyvinyl)-D-glucosamine. Phosphoenolpyruvate + UDP-N-acetyl-alpha-D-glucosamine <=> UDP-N-acetyl-3-(1-carboxyvinyl)-D-glucosamine + Orthophosphate (R00660, EC 2.5.1.7). Catalysed by UDP-N-acetylglucosamine 1-carboxyvinyltransferase: murA (AGROH133_03923).
(6) UDP-N-acetyl-3-(1-carboxyvinyl)-D-glucosamine => UDP-N-acetylmuramate. UDP-N-acetylmuramate + NAD+ <=> UDP-N-acetyl-3-(1-carboxyvinyl)-D-glucosamine + NADH + H+ (R03191, EC 1.3.1.98). Catalysed by UDP-N-acetylmuramate dehydrogenase: murB (AGROH133_07426). Alternatively: UDP-N-acetylmuramate + NADP+ <=> UDP-N-acetyl-3-(1-carboxyvinyl)-D-glucosamine + NADPH + H+ (R03192, EC 1.3.1.98). Catalysed by UDP-N-acetylmuramate dehydrogenase: murB.

Reaction sequence 2:
(1) alpha-D-Glucose => alpha-D-Glucose 6-phosphate. ATP + alpha-D-Glucose <=> ADP + alpha-D-Glucose 6-phosphate (R01786, EC 2.7.1.2). Catalysed by glucokinase: glk (AGROH133_03162). Alternatively: Polyphosphate + alpha-D-Glucose <=> Polyphosphate + alpha-D-Glucose 6-phosphate (R02189, EC 2.7.1.63). Catalysed by polyphosphate glucokinase: AGROH133_10251.
(2) alpha-D-Glucose 6-phosphate <=> D-Glucose 1-phosphate. D-Glucose 1-phosphate <=> alpha-D-Glucose 6-phosphate (R00959, EC 5.4.2.2). Catalysed by phosphoglucomutase: AGROH133_12865.
(3) D-Glucose 1-phosphate <=> UDP-glucose. UTP + D-Glucose 1-phosphate <=> Diphosphate + UDP-glucose (R00289, EC 2.7.7.9). Catalysed by UTP--glucose-1-phosphate uridylyltransferase: AGROH133_12156, AGROH133_12811.

Reaction sequence 3:
(1) UDP-glucose => UDP-glucuronate. UDP-glucose + H2O + 2 NAD+ <=> UDP-glucuronate + 2 NADH + 2 H+ (R00286, EC 1.1.1.22). Catalysed by UDPglucose 6-dehydrogenase: AGROH133_13010.
(2) UDP-glucuronate => UDP-D-xylose. UDP-glucuronate <=> UDP-D-xylose + CO2 (R01384, EC 4.1.1.35). Catalysed by UDP-glucuronate decarboxylase: AGROH133_11185.
(3) UDP-D-xylose <=> UDP-L-arabinose. UDP-L-arabinose <=> UDP-D-xylose (R01473, EC 5.1.3.5). Catalysed by UDP-arabinose 4-epimerase: AGROH133_11184.

Reaction sequence 4:
(1) D-Fructose 6-phosphate <=> D-Mannose 6-phosphate. D-Mannose 6-phosphate <=> D-Fructose 6-phosphate (R00772, EC 5.3.1.8). Catalysed by mannose-1-phosphate guanylyltransferase / mannose-6-phosphate isomerase: AGROH133_11290; mannose-6-phosphate isomerase: AGROH133_11170.
(2) D-Mannose 6-phosphate <=> D-Mannose 1-phosphate (R01818, EC 5.4.2.8). Catalysed by phosphomannomutase: noeK (AGROH133_08140).
(3) D-Mannose 1-phosphate <=> GDP-mannose. GTP + D-Mannose 1-phosphate <=> Diphosphate + GDP-mannose (R00885, EC 2.7.7.13). Catalysed by mannose-1-phosphate guanylyltransferase / mannose-6-phosphate isomerase: AGROH133_11290.

Reaction sequence 5 (genes listed for only part of it):
(1) 1,6-Anhydro-N-acetyl-beta-muramate => N-Acetylmuramic acid 6-phosphate. ATP + 1,6-Anhydro-N-acetyl-beta-muramate + H2O <=> ADP + N-Acetylmuramic acid 6-phosphate (R12755, EC 2.7.1.170). Catalysed by anhydro-N-acetylmuramic acid kinase: anmK (AGROH133_06915).
(2) N-Acetylmuramic acid 6-phosphate => N-Acetylmuramate. Reaction R11785. No gene is listed for this step.
(3) N-Acetylmuramate => N-Acetylmuramic acid alpha-1-phosphate. N-Acetylmuramate + ATP <=> N-Acetylmuramic acid alpha-1-phosphate + ADP (R11024, EC 2.7.1.221). Catalysed by N-acetylmuramate 1-kinase: AGROH133_02832.
(4) N-Acetylmuramic acid alpha-1-phosphate => UDP-N-acetylmuramate. N-Acetylmuramic acid alpha-1-phosphate + UTP <=> UDP-N-acetylmuramate + Diphosphate (R11025, EC 2.7.7.99). Catalysed by N-acetyl-alpha-D-muramate 1-phosphate uridylyltransferase: AGROH133_02831.

Further reactions:
- UDP-glucuronate <=> UDP-D-galacturonate (R01385, EC 5.1.3.6). Catalysed by UDP-glucuronate 4-epimerase: AGROH133_13009.
- UDP-glucose <=> UDP-alpha-D-galactose (R00291, EC 5.1.3.2). Catalysed by UDP-glucose 4-epimerase: galE (AGROH133_03912), AGROH133_09853, AGROH133_13050.
- N-Acetyl-D-glucosamine 6-phosphate => D-Glucosamine 6-phosphate. N-Acetyl-D-glucosamine 6-phosphate + H2O <=> D-Glucosamine 6-phosphate + Acetate (R02059, EC 3.5.1.25). Catalysed by N-acetylglucosamine-6-phosphate deacetylase: nagA (AGROH133_08795).
- N-Acetyl-D-glucosamine => N-Acetyl-alpha-D-glucosamine 1-phosphate. N-Acetyl-D-glucosamine + ATP <=> N-Acetyl-alpha-D-glucosamine 1-phosphate + ADP (R08968, EC 2.7.1.162, 2.7.1.-). Catalysed by N-acetylmuramate 1-kinase: AGROH133_02832.
- Chitobiose => N-Acetyl-D-glucosamine. Chitobiose + H2O <=> 2 N-Acetyl-D-glucosamine (R00022, EC 3.2.1.52). Catalysed by beta-N-acetylhexosaminidase: AGROH133_06635; hexosaminidase: AGROH133_08765.
- alpha-D-Glucose 6-phosphate <=> beta-D-Fructose 6-phosphate (R02740, EC 5.3.1.9). Catalysed by glucose-6-phosphate isomerase: pgi (AGROH133_03647).
- alpha-D-Glucose 6-phosphate <=> D-Fructose 6-phosphate (R13199, EC 5.3.1.9). Catalysed by glucose-6-phosphate isomerase: pgi.
- D-Glucose 1-phosphate <=> ADP-glucose. ATP + D-Glucose 1-phosphate <=> Diphosphate + ADP-glucose (R00948, EC 2.7.7.27). Catalysed by glucose-1-phosphate adenylyltransferase: AGROH133_12867.
- D-Glucose 1-phosphate <=> CDP-glucose. CTP + D-Glucose 1-phosphate <=> Diphosphate + CDP-glucose (R00956, EC 2.7.7.33). Catalysed by glucose-1-phosphate cytidylyltransferase: AGROH133_10206.
- D-Glucose 1-phosphate => dTDP-glucose. dTTP + D-Glucose 1-phosphate <=> Diphosphate + dTDP-glucose (R02328, EC 2.7.7.24). Catalysed by glucose-1-phosphate thymidylyltransferase: AGROH133_09851.
- Arabinan => L-Arabinose. Arabinan + H2O <=> Arabinan + L-Arabinose (R01762, EC 3.2.1.55). Catalysed by alpha-L-arabinofuranosidase: AGROH133_10510.
- D-Mannose => D-Mannose 6-phosphate. Protein N(pi)-phospho-L-histidine + D-Mannose <=> Protein histidine + D-Mannose 6-phosphate (R02630, EC 2.7.1.191). Catalysed by mannose PTS system EIIA component: AGROH133_02837.
- D-Fructose => D-Fructose 6-phosphate. ATP + D-Fructose <=> ADP + D-Fructose 6-phosphate (R00760, EC 2.7.1.4). Catalysed by fructokinase: scrK (AGROH133_03643).

Compounds on the reference map, across all species:
UDP-glucose; D-Glucose; UDP-N-acetyl-alpha-D-glucosamine; UDP-alpha-D-galactose; D-Fructose 6-phosphate; D-Fructose; GDP-mannose; D-Glucose 1-phosphate; CMP-N-acetylneuraminate; N-Acetyl-D-glucosamine; D-Mannose; UDP-glucuronate; D-Xylose; UDP-D-xylose; D-Glucuronate; UDP-N-acetyl-D-galactosamine; D-Arabinose; L-Arabinose; alpha-D-Glucose; N-Acetylneuraminate; D-Mannose 6-phosphate; GDP-L-fucose; D-Glucosamine; D-Galacturonate; D-Glucosamine 6-phosphate; N-Acetyl-D-glucosamine 6-phosphate; GDP-glucose; alpha-D-Galactose 1-phosphate; Chitin; ADP-glucose; CDP-glucose; UDP-D-galacturonate; D-Mannose 1-phosphate; N-Acetyl-D-mannosamine; alpha-D-Glucose 6-phosphate; Pectin; Chitosan; UDP-L-arabinose; GDP-D-mannuronate; alpha-D-Galactose; Ferricytochrome b5; Ferrocytochrome b5; L-Fucose; UDP-N-acetylmuramate; N-Acetyl-D-galactosamine; UDP-N-acetyl-D-mannosamine; CDP-4-dehydro-6-deoxy-D-glucose; GDP-4-dehydro-6-deoxy-D-mannose; UDP-apiose; Chitobiose; CDP-abequose; UDP-L-rhamnose; GDP-L-galactose; 1,4-beta-D-Xylan; Arabinan; N-Acetylmuramate; GDP-6-deoxy-D-talose; L-Fucose 1-phosphate; GDP-6-deoxy-D-mannose; N-Glycoloyl-neuraminate; CDP-3,6-dideoxy-D-glucose; CDP-3,6-dideoxy-D-mannose; CMP-N-glycoloylneuraminate; UDP-alpha-D-galactofuranose; beta-L-Arabinose 1-phosphate; 1-Phospho-alpha-D-galacturonate; UDP-4-dehydro-6-deoxy-D-glucose; N-Acetyl-D-mannosamine 6-phosphate; CDP-4-dehydro-3,6-dideoxy-D-glucose; N-Acetyl-alpha-D-glucosamine 1-phosphate; UDP-N-acetyl-2-amino-2-deoxy-D-glucuronate; UDP-2-acetamido-4-dehydro-2,6-dideoxyglucose; UDP-2-acetamido-4-amino-2,4,6-trideoxy-alpha-D-glucose; UDP-N-acetyl-3-(1-carboxyvinyl)-D-glucosamine; D-Glucuronate 1-phosphate; D-Glucosaminide; alpha-D-Glucosamine 1-phosphate; UDP-N-acetyl-D-mannosaminouronate; N-Acetylneuraminate 9-phosphate; D-Galactosamine 6-phosphate; UDP-6-sulfoquinovose; UDP-N-acetyl-D-galactosaminuronic acid; GDP-L-gulose; UDP-L-Ara4N; UDP-L-Ara4FN; UDP-L-Ara4O; Undecaprenyl phosphate alpha-L-Ara4FN; Undecaprenyl phosphate alpha-L-Ara4N; alpha-D-Arabinopyranose 1-phosphate; N-Acetylmuramic acid 6-phosphate; GDP-D-arabinopyranose; CDP-4-dehydro-3,6-dideoxy-D-glucose epimer; CDP-ascarylose; UDP-4-keto-rhamnose; N-Acetyl-alpha-D-galactosamine 1-phosphate; UDP-L-arabinofuranose; UDP-2,3-diacetamido-2,3-dideoxy-alpha-D-glucuronate; UDP-2,3-diacetamido-2,3-dideoxy-alpha-D-mannuronate; 1,6-Anhydro-N-acetyl-beta-muramate; UDP-2-acetamido-2,6-dideoxy-beta-L-arabino-hexos-4-ulose; UDP-4-amino-4,6-dideoxy-N-acetyl-beta-L-altrosamine; UDP-2,4-bis(acetamido)-2,4,6-trideoxy-beta-L-altropyranose; 2,4-Bis(acetamido)-2,4,6-trideoxy-beta-L-altropyranose; Pseudaminic acid; CMP-pseudaminic acid; UDP-N,N'-diacetylbacillosamine; UDP-2-acetamido-3-amino-2,3-dideoxy-alpha-D-glucuronate; UDP-2-acetamido-2-deoxy-alpha-D-ribo-hex-3-uluronate; N,N'-Diacetyllegionaminate; CMP-N,N'-diacetyllegionaminate; 2,4-Diacetamido-2,4,6-trideoxy-D-mannopyranose; GDP-4-amino-4,6-dideoxy-alpha-D-mannose; GDP-4-acetamido-4,6-dideoxy-alpha-D-mannose; 3-Deoxy-D-glycero-D-galacto-non-2-ulopyranosonate; N-Acetylmuramic acid alpha-1-phosphate; 3-Deoxy-D-glycero-D-galacto-non-2-ulopyranosonate 9-phosphate; CMP-3-deoxy-D-glycero-D-galacto-non-2-ulopyranosonate; alpha-D-Galactosamine 1-phosphate; UDP-N-acetyl-alpha-D-xylosamine

This pathway is Amino sugar and nucleotide sugar metabolism - Agrobacterium tumefaciens H13-3.
KEGG pathway agr00520
Class: Metabolism > Carbohydrate metabolism

Modules complete in this genome:
- UDP-Glc biosynthesis, Glc => UDP-Glc (M00549)
- UDP-GlcNAc biosynthesis, prokaryotes, Fru-6P => UDP-GlcNAc (M00909)
- UDP-MurNAc biosynthesis, Fru-6P => UDP-MurNAc (M00995)
- UDP-Xyl/L-Ara biosynthesis, UDP-Glc => UDP-Xyl => UDP-L-Ala (M00997)
- UDP-GlcA/GalA biosynthesis, UDP-Glc => UDP-GlcA => UDP-GalA (M00999)
- GDP-Man biosynthesis, Fru-6P => GDP-Man (M01000)

Related pathways:
- Glycolysis / Gluconeogenesis; Pentose and glucuronate interconversions; Fructose and mannose metabolism; Galactose metabolism; Ascorbate and aldarate metabolism; Starch and sucrose metabolism; Polyketide sugar unit biosynthesis; Acarbose and validamycin biosynthesis; Lipopolysaccharide biosynthesis; Peptidoglycan biosynthesis
